Organism: Hebeloma cylindrosporum. Proteins placed by automatic annotation (unreviewed entries).

Sub-pathway: GMP from XMP (L-Gln route)
Step 1 of 1: GMP synthase (glutamine-hydrolyzing) (EC 6.3.5.2). Genes: M413DRAFT_446129 (A0A0C3CAX5)
  XMP + L-glutamine + ATP + H2O = GMP + L-glutamate + AMP + diphosphate + 2 H(+) [RHEA:11680]

Pathway: GMP biosynthesis (purine metabolism) in Hebeloma cylindrosporum.
